Organism: Corynebacterium auriscanis. Proteins placed by automatic annotation (unreviewed entries).

Other members. Genes: MA47_02255 (A0A0A2DJ52)

Pathway: protein glycosylation (protein modification) in Corynebacterium auriscanis.
